Reactions with no subsystem in unclassified Butyricimonas (metagenomic species pangenome msp_1582) (part 2 of 3)
Subsystem of Gut microbiome atlas model msp_1582, a genome-scale metabolic model of unclassified Butyricimonas (metagenomic species pangenome msp_1582). It holds 521 reactions.

reaction | equation | compartment | EC | gene rule | PMID
isopentadecanoyl-1-acylglycerol-3-phosphate O-acyltransferase | fa3coa + 1-isopentadecanoyl-sn-glycerol 3-phosphate → CoA + 1,2-diisopentadecanoyl-sn-glycerol 3-phosphate | cytosol | 2.3.1.51 | - | -
isopentadecanoyl-phosphatidate cytidylyltransferase | CTP + 1,2-diisopentadecanoyl-sn-glycerol 3-phosphate ⇌ PPi + CDP-1,2-diisopentadecanoylglycerol | cytosol | 2.7.7.41 | - | -
isopentadecanoyl-CDPdiacylglycerol-serine O-phosphatidyltransferase | L-Serine + CDP-1,2-diisopentadecanoylglycerol → CMP + H+ + Diisopentadecanoylphosphatidylserine | cytosol | 2.7.8.8 | - | -
anteisopentadecanoyl-glycerol-3-phosphate O-acyltransferase | Glycerol-3-phosphate + fa4coa → CoA + 1-anteisopentadecanoyl-sn-glycerol 3-phosphate | cytosol | 2.3.1.15 | - | -
anteisopentadecanoyl-1-acylglycerol-3-phosphate O-acyltransferase | fa4coa + 1-anteisopentadecanoyl-sn-glycerol 3-phosphate → CoA + 1,2-dianteisopentadecanoyl-sn-glycerol 3-phosphate | cytosol | 2.3.1.51 | - | -
anteisopentadecanoyl-phosphatidate cytidylyltransferase | CTP + 1,2-dianteisopentadecanoyl-sn-glycerol 3-phosphate ⇌ PPi + CDP-1,2-dianteisopentadecanoylglycerol | cytosol | 2.7.7.41 | - | -
anteisopentadecanoyl-CDPdiacylglycerol-serine O-phosphatidyltransferase | L-Serine + CDP-1,2-dianteisopentadecanoylglycerol → CMP + H+ + Dianteisopentadecanoylphosphatidylserine | cytosol | 2.7.8.8 | - | -
isohexadecanoyl-glycerol-3-phosphate O-acyltransferase | Glycerol-3-phosphate + fa6coa → CoA + 1-isohexadecanoyl-sn-glycerol 3-phosphate | cytosol | 2.3.1.15 | - | -
isohexadecanoyl-1-acylglycerol-3-phosphate O-acyltransferase | fa6coa + 1-isohexadecanoyl-sn-glycerol 3-phosphate → CoA + 1,2-diisohexadecanoyl-sn-glycerol 3-phosphate | cytosol | 2.3.1.51 | - | -
isohexadecanoyl-phosphatidate cytidylyltransferase | CTP + 1,2-diisohexadecanoyl-sn-glycerol 3-phosphate ⇌ PPi + CDP-1,2-diisohexadecanoylglycerol | cytosol | 2.7.7.41 | - | -
isohexadecanoyl-CDPdiacylglycerol-serine O-phosphatidyltransferase | L-Serine + CDP-1,2-diisohexadecanoylglycerol → CMP + H+ + Diisohexadecanoylphosphatidylserine | cytosol | 2.7.8.8 | - | -
Phospholipase A2 (phosphatidate, n-C14:0) (periplasm) | H2O + 1,2-ditetradecanoyl-sn-glycerol 3-phosphate → H+ + Myristic acid + 1-tetradecanoyl-sn-glycerol 3-phosphate | cytosol | 3.1.1.4 | - | -
Phospholipase A2 (phosphatidylglycerol, n-C16:0) (periplasm) | H2O + Phosphatidylglycerol dihexadecanoyl → H+ + Palmitate + 1-Acyl-sn-glycero-3-phosphoglycerol hexadecanoyl | cytosol | 3.1.1.4 | - | -
Lysophospholipase L1 (2-acylglycerophosphoglycerol, n-C16:0) (periplasm) | H2O + 1-Acyl-sn-glycero-3-phosphoglycerol hexadecanoyl → H+ + Palmitate + Glycerophosphoglycerol | cytosol | 3.1.1.5 | - | -
Lysophospholipase L1 (2-acylglycerophosphoethanolamine, n-C16:0) (periplasm) | H2O + 1-Acyl-sn-glycero-3-phosphoethanolamine hexadecanoyl → H+ + Palmitate + Glycerophosphoethanolamine | cytosol | 3.1.1.5 | - | -
Lysophospholipase L2 (2-acylglycerophosphoethanolamine, n-C16:0) | H2O + 2-Acyl-sn-glycero-3-phosphoethanolamine (n-C16:0) → H+ + Palmitate + Glycerophosphoethanolamine | cytosol | 3.1.1.5 | - | -
Phospholipase A1 (phosphatidate, n-C16:0) (periplasm) | H2O + 1,2-dihexadecanoyl-sn-glycerol 3-phosphate → H+ + Palmitate + 2-hexadecanoyl-sn-glycerol 3-phosphate | cytosol | 3.1.1.32 | - | -
Lysophospholipase L2 (2-acylglycerophosphotidate, n-C16:0) | H2O + 2-hexadecanoyl-sn-glycerol 3-phosphate → H+ + Glycerol-3-phosphate + Palmitate | cytosol | 3.1.1.5 | - | -
Phospholipase A2 (phosphatidate, n-C16:0) (periplasm) | H2O + 1,2-dihexadecanoyl-sn-glycerol 3-phosphate → H+ + Palmitate + 1-hexadecanoyl-sn-glycerol 3-phosphate | cytosol | 3.1.1.4 | - | -
Phospholipase A2 (phosphatidate, n-C18:0) (periplasm) | H2O + 1,2-dioctadecanoyl-sn-glycerol 3-phosphate → H+ + ocdca + 1-octadecanoyl-sn-glycerol 3-phosphate | cytosol | 3.1.1.4 | - | -
Lysophospholipase L1 (2-acylglycerophosphotidate, n-C18:0) (periplasm) | H2O + 1-octadecanoyl-sn-glycerol 3-phosphate → H+ + Glycerol-3-phosphate + ocdca | cytosol | 3.1.1.5 | - | -
Lysophospholipase L2 (2-acylglycerophosphoglycerol, n-C18:0) | H2O + 2-Acyl-sn-glycero-3-phosphoglycerol octadecanoyl → H+ + ocdca + Glycerophosphoglycerol | cytosol | 3.1.1.5 | - | -
Phospholipase A2 (phosphatidylglycerol, n-C18:0) (periplasm) | H2O + Phosphatidylglycerol dioctadecanoyl → H+ + ocdca + 1-Acyl-sn-glycero-3-phosphoglycerol octadecanoyl | cytosol | 3.1.1.4 | - | -
Lysophospholipase L1 (2-acylglycerophosphoglycerol, n-C18:0) (periplasm) | H2O + 1-Acyl-sn-glycero-3-phosphoglycerol octadecanoyl → H+ + ocdca + Glycerophosphoglycerol | cytosol | 3.1.1.5 | - | -
Lysophospholipase L1 (2-acylglycerophosphoethanolamine, n-C18:0) (periplasm) | H2O + H+ + L-2-Lysophosphatidylethanolamine → Glycerophosphoethanolamine + ocdca | cytosol | 3.1.1.5 | - | -
Lysophospholipase L1 (2-acylglycerophosphoethanolamine, n-C18:1) (periplasm) | H2O + L-2-Lysophosphatidylethanolamine → H+ + Glycerophosphoethanolamine + octadecenoate | cytosol | 3.1.1.5 | - | -
2-acyl-glycerophospho-ethanolamine acyltransferase (n-C18:1) | ATP + H+ + octadecenoate + 2-Acyl-sn-glycero-3-phosphoethanolamine octadec-11-enoyl → PPi + AMP + phosphatidylethanolamine dioctadec-11-enoyl | cytosol | 2.3.1.40 | - | -
Phospholipase A1 (phosphatidylethanolamine, n-C18:1) (periplasm) | H2O + phosphatidylethanolamine dioctadec-11-enoyl → H+ + octadecenoate + 2-Acyl-sn-glycero-3-phosphoethanolamine octadec-11-enoyl | cytosol | 3.1.1.32 | - | -
2-acyl-glycerophospho-glycerol acyltransferase (n-C18:1) | ATP + H+ + octadecenoate + 2-Acyl-sn-glycero-3-phosphoglycerol octadec-11-enoyl → PPi + AMP + Phosphatidylglycerol dioctadec-11-enoyl | cytosol | 2.3.1.40 | - | -
Phospholipase A1 (phosphatidylglycerol, n-C18:1) (periplasm) | H2O + Phosphatidylglycerol dioctadec-11-enoyl → H+ + octadecenoate + 2-Acyl-sn-glycero-3-phosphoglycerol octadec-11-enoyl | cytosol | 3.1.1.32 | - | -
fatty-acid-CoA ligase (octadecenoate transport via vectoral Co-A coupling) | ATP + CoA + H+ + octadecenoate → PPi + AMP + Octadecenoyl-CoA | cytosol | 6.2.1.3 | - | -
Lysophospholipase L2 (2-acylglycerophosphoglycerol, n-C18:1) | H2O + 2-Acyl-sn-glycero-3-phosphoglycerol octadec-11-enoyl → H+ + Glycerophosphoglycerol + octadecenoate | cytosol | 3.1.1.5 | - | -
Phospholipase A2 (phosphatidylglycerol, n-C18:1) (periplasm) | H2O + Phosphatidylglycerol dioctadec-11-enoyl → H+ + octadecenoate + 1-Acyl-sn-glycero-3-phosphoglycerol octadec-11-enoyl | cytosol | 3.1.1.4 | - | -
Lysophospholipase L1 (2-acylglycerophosphoglycerol, n-C18:1) (periplasm) | H2O + 1-Acyl-sn-glycero-3-phosphoglycerol octadec-11-enoyl → H+ + Glycerophosphoglycerol + octadecenoate | cytosol | 3.1.1.5 | - | -
Lysophospholipase L2 (2-acylglycerophosphoethanolamine, n-C18:1) | H2O + 2-Acyl-sn-glycero-3-phosphoethanolamine octadec-11-enoyl → H+ + Glycerophosphoethanolamine + octadecenoate | cytosol | 3.1.1.5 | - | -
Phospholipase A2 (phosphatidylethanolamine, n-C18:1) (periplasm) | H2O + phosphatidylethanolamine dioctadec-11-enoyl → H+ + L-2-Lysophosphatidylethanolamine + octadecenoate | cytosol | 3.1.1.4 | - | -
Phosphatidylserine decarboxylase (n-C18:1) | 2 H+ + phosphatidylserine dioctadec-11-enoyl ⇌ CO2 + phosphatidylethanolamine dioctadec-11-enoyl | cytosol | 4.1.1.65 | - | -
Lysophospholipase L2 (2-acylglycerophosphoethanolamine, n-C18:0) | H2O + 2-Acyl-sn-glycero-3-phosphoethanolamine (n-C18:0) → H+ + Glycerophosphoethanolamine + ocdca | cytosol | 3.1.1.5 | - | -
2-acyl-glycerophospho-ethanolamine acyltransferase (n-C16:1) | ATP + H+ + hexadecenoate + 2-Acyl-sn-glycero-3-phosphoethanolamine hexadec-9-enoyl → PPi + AMP + phosphatidylethanolamine dihexadec-9enoyl | cytosol | 2.3.1.40 | - | -
Phospholipase A1 (phosphatidylethanolamine, n-C16:1) (periplasm) | H2O + phosphatidylethanolamine dihexadec-9enoyl → H+ + hexadecenoate + 2-Acyl-sn-glycero-3-phosphoethanolamine hexadec-9-enoyl | cytosol | 3.1.1.32 | - | -
2-acyl-glycerophospho-glycerol acyltransferase (n-C16:1) | ATP + H+ + hexadecenoate + 2-Acyl-sn-glycero-3-phosphoglycerol hexadec-9-enoyl → PPi + AMP + Phosphatidylglycerol dihexadec-9-enoyl | cytosol | 2.3.1.40 | - | -
Phospholipase A1 (phosphatidylglycerol, n-C16:1) (periplasm) | H2O + Phosphatidylglycerol dihexadec-9-enoyl → H+ + hexadecenoate + 2-Acyl-sn-glycero-3-phosphoglycerol hexadec-9-enoyl | cytosol | 3.1.1.32 | - | -
fatty-acid-CoA ligase (hexadecenoate transport via vectoral Co-A coupling) | ATP + CoA + H+ + hexadecenoate → PPi + AMP + Hexadecenoyl-CoA | cytosol | 6.2.1.3 | - | -
Lysophospholipase L2 (2-acylglycerophosphoglycerol, n-C16:1) | H2O + 2-Acyl-sn-glycero-3-phosphoglycerol hexadec-9-enoyl → H+ + Glycerophosphoglycerol + hexadecenoate | cytosol | 3.1.1.5 | - | -
Phospholipase A2 (phosphatidylglycerol, n-C16:1) (periplasm) | H2O + Phosphatidylglycerol dihexadec-9-enoyl → H+ + hexadecenoate + 1-Acyl-sn-glycero-3-phosphoglycerol hexadec-9-enoyl | cytosol | 3.1.1.4 | - | -
Lysophospholipase L1 (2-acylglycerophosphoglycerol, n-C16:1) (periplasm) | H2O + 1-Acyl-sn-glycero-3-phosphoglycerol hexadec-9-enoyl → H+ + Glycerophosphoglycerol + hexadecenoate | cytosol | 3.1.1.5 | - | -
Lysophospholipase L2 (2-acylglycerophosphoethanolamine, n-C16:1) | H2O + 2-Acyl-sn-glycero-3-phosphoethanolamine hexadec-9-enoyl → H+ + Glycerophosphoethanolamine + hexadecenoate | cytosol | 3.1.1.5 | - | -
Phospholipase A2 (phosphatidylethanolamine, n-C16:1) (periplasm) | H2O + phosphatidylethanolamine dihexadec-9enoyl → H+ + hexadecenoate + 1-Acyl-sn-glycero-3-phosphoethanolamine hexadec-9-enoyl | cytosol | 3.1.1.4 | - | -
Lysophospholipase L1 (2-acylglycerophosphoethanolamine, n-C16:1) (periplasm) | H2O + 1-Acyl-sn-glycero-3-phosphoethanolamine hexadec-9-enoyl → H+ + Glycerophosphoethanolamine + hexadecenoate | cytosol | 3.1.1.5 | - | -
Phosphatidylserine decarboxylase (n-C16:1) | 2 H+ + phosphatidylserine dihexadec-9-enoyl ⇌ CO2 + phosphatidylethanolamine dihexadec-9enoyl | cytosol | 4.1.1.65 | - | -
fatty-acid-CoA ligase (dodecanoate transport via vectoral Co-A coupling) | ATP + CoA + H+ + ddca → PPi + AMP + Lauroyl-CoA | cytosol | 6.2.1.3 | - | -
Lysophospholipase L1 (2-acylglycerophosphotidate, n-C14:1) (periplasm) | H2O + 1-tetradec-7-enoyl-sn-glycerol 3-phosphate → H+ + Glycerol-3-phosphate + tetradecenoate | cytosol | 3.1.1.5 | - | -
2-acyl-glycerophospho-ethanolamine acyltransferase (n-C14:1) | ATP + H+ + tetradecenoate + 2-Acyl-sn-glycero-3-phosphoethanolamine tetradec-7-enoyl → PPi + AMP + phosphatidylethanolamine ditetradec-7-enoyl | cytosol | 2.3.1.40 | - | -
Phospholipase A1 (phosphatidylethanolamine, n-C14:1) (periplasm) | H2O + phosphatidylethanolamine ditetradec-7-enoyl → H+ + tetradecenoate + 2-Acyl-sn-glycero-3-phosphoethanolamine tetradec-7-enoyl | cytosol | 3.1.1.32 | - | -
2-acyl-glycerophospho-glycerol acyltransferase (n-C14:1) | ATP + H+ + tetradecenoate + 2-Acyl-sn-glycero-3-phosphoglycerol tetradec-7-enoyl → PPi + AMP + Phosphatidylglycerol ditetradec-7-enoyl | cytosol | 2.3.1.40 | - | -
Phospholipase A1 (phosphatidylglycerol, n-C14:1) (periplasm) | H2O + Phosphatidylglycerol ditetradec-7-enoyl → H+ + tetradecenoate + 2-Acyl-sn-glycero-3-phosphoglycerol tetradec-7-enoyl | cytosol | 3.1.1.32 | - | -
fatty-acid-CoA ligase (tetradecenoate transport via vectoral Co-A coupling) | ATP + CoA + H+ + tetradecenoate → PPi + AMP + Tetradecenoyl-CoA | cytosol | 6.2.1.3 | - | -
Lysophospholipase L2 (2-acylglycerophosphoglycerol, n-C14:1) | H2O + 2-Acyl-sn-glycero-3-phosphoglycerol tetradec-7-enoyl → H+ + Glycerophosphoglycerol + tetradecenoate | cytosol | 3.1.1.5 | - | -
Phospholipase A2 (phosphatidylglycerol, n-C14:1) (periplasm) | H2O + Phosphatidylglycerol ditetradec-7-enoyl → H+ + tetradecenoate + 1-Acyl-sn-glycero-3-phosphoglycerol tetradec-7-enoyl | cytosol | 3.1.1.4 | - | -
Lysophospholipase L1 (2-acylglycerophosphoglycerol, n-C14:1) (periplasm) | H2O + 1-Acyl-sn-glycero-3-phosphoglycerol tetradec-7-enoyl → H+ + Glycerophosphoglycerol + tetradecenoate | cytosol | 3.1.1.5 | - | -
Lysophospholipase L2 (2-acylglycerophosphoethanolamine, n-C14:1) | H2O + 2-Acyl-sn-glycero-3-phosphoethanolamine tetradec-7-enoyl → H+ + Glycerophosphoethanolamine + tetradecenoate | cytosol | 3.1.1.5 | - | -
Phospholipase A2 (phosphatidylethanolamine, n-C14:1) (periplasm) | H2O + phosphatidylethanolamine ditetradec-7-enoyl → H+ + tetradecenoate + 1-Acyl-sn-glycero-3-phosphoethanolamine tetradec-7-enoyl | cytosol | 3.1.1.4 | - | -
Lysophospholipase L1 (2-acylglycerophosphoethanolamine, n-C14:1) (periplasm) | H2O + 1-Acyl-sn-glycero-3-phosphoethanolamine tetradec-7-enoyl → H+ + Glycerophosphoethanolamine + tetradecenoate | cytosol | 3.1.1.5 | - | -
Phosphatidylserine decarboxylase (n-C14:1) | 2 H+ + phosphatidylserine ditetradec-7-enoyl ⇌ CO2 + phosphatidylethanolamine ditetradec-7-enoyl | cytosol | 4.1.1.65 | - | -
CDP-diacylglycerol synthetase (n-C18:1) | CTP + 1,2-dioctadec-11-enoyl-sn-glycerol 3-phosphate ⇌ PPi + CDP-1,2-dioctadec-11-enoylglycerol | cytosol | 2.7.7.41 | - | -
Phosphatidylserine syntase (n-C18:1) | L-Serine + CDP-1,2-dioctadec-11-enoylglycerol → CMP + H+ + phosphatidylserine dioctadec-11-enoyl | cytosol | 2.7.8.8 | - | -
Phospholipase A1 (phosphatidate, n-C18:1) (periplasm) | H2O + 1,2-dioctadec-11-enoyl-sn-glycerol 3-phosphate → H+ + octadecenoate + 2-octadec-11-enoyl-sn-glycerol 3-phosphate | cytosol | 3.1.1.32 | - | -
Lysophospholipase L2 (2-acylglycerophosphotidate, n-C18:1) | H2O + 2-octadec-11-enoyl-sn-glycerol 3-phosphate → H+ + Glycerol-3-phosphate + octadecenoate | cytosol | 3.1.1.5 | - | -
Phospholipase A2 (phosphatidate, n-C18:1) (periplasm) | H2O + 1,2-dioctadec-11-enoyl-sn-glycerol 3-phosphate → H+ + octadecenoate + 1-octadec-11-enoyl-sn-glycerol 3-phosphate | cytosol | 3.1.1.4 | - | -
CDP-diacylglycerol synthetase (n-C16:1) | CTP + 1,2-dihexadec-9-enoyl-sn-glycerol 3-phosphate ⇌ PPi + CDP-1,2-dihexadec-9-enoylglycerol | cytosol | 2.7.7.41 | - | -
Phosphatidylserine syntase (n-C16:1) | L-Serine + CDP-1,2-dihexadec-9-enoylglycerol → CMP + H+ + phosphatidylserine dihexadec-9-enoyl | cytosol | 2.7.8.8 | - | -
Phospholipase A1 (phosphatidate, n-C16:1) (periplasm) | H2O + 1,2-dihexadec-9-enoyl-sn-glycerol 3-phosphate → H+ + hexadecenoate + 2-hexadec-9-enoyl-sn-glycerol 3-phosphate | cytosol | 3.1.1.32 | - | -
Lysophospholipase L2 (2-acylglycerophosphotidate, n-C16:1) | H2O + 2-hexadec-9-enoyl-sn-glycerol 3-phosphate → H+ + Glycerol-3-phosphate + hexadecenoate | cytosol | 3.1.1.5 | - | -
Phospholipase A2 (phosphatidate, n-C16:1) (periplasm) | H2O + 1,2-dihexadec-9-enoyl-sn-glycerol 3-phosphate → H+ + hexadecenoate + 1-hexadec-9-enoyl-sn-glycerol 3-phosphate | cytosol | 3.1.1.4 | - | -
CDP-diacylglycerol synthetase (n-C14:1) | CTP + 1,2-ditetradec-7-enoyl-sn-glycerol 3-phosphate ⇌ PPi + CDP-1,2-ditetradec-7-enoylglycerol | cytosol | 2.7.7.41 | - | -
Phosphatidylserine syntase (n-C14:1) | L-Serine + CDP-1,2-ditetradec-7-enoylglycerol → CMP + H+ + phosphatidylserine ditetradec-7-enoyl | cytosol | 2.7.8.8 | - | -
Phospholipase A1 (phosphatidate, n-C14:1) (periplasm) | H2O + 1,2-ditetradec-7-enoyl-sn-glycerol 3-phosphate → H+ + tetradecenoate + 2-tetradec-7-enoyl-sn-glycerol 3-phosphate | cytosol | 3.1.1.32 | - | -
Lysophospholipase L2 (2-acylglycerophosphotidate, n-C14:1) | H2O + 2-tetradec-7-enoyl-sn-glycerol 3-phosphate → H+ + Glycerol-3-phosphate + tetradecenoate | cytosol | 3.1.1.5 | - | -
Phospholipase A2 (phosphatidate, n-C14:1) (periplasm) | H2O + 1,2-ditetradec-7-enoyl-sn-glycerol 3-phosphate → H+ + tetradecenoate + 1-tetradec-7-enoyl-sn-glycerol 3-phosphate | cytosol | 3.1.1.4 | - | -
Phospholipase A1 (phosphatidate, n-C12:0) (periplasm) | H2O + 1,2-didodecanoyl-sn-glycerol 3-phosphate → H+ + ddca + 2-dodecanoyl-sn-glycerol 3-phosphate | cytosol | 3.1.1.32 | - | -
Lysophospholipase L2 (2-acylglycerophosphotidate, n-C12:0) | H2O + 2-dodecanoyl-sn-glycerol 3-phosphate → H+ + Glycerol-3-phosphate + ddca | cytosol | 3.1.1.5 | - | -
Phospholipase A2 (phosphatidate, n-C12:0) (periplasm) | H2O + 1,2-didodecanoyl-sn-glycerol 3-phosphate → H+ + ddca + 1-dodecanoyl-sn-glycerol 3-phosphate | cytosol | 3.1.1.4 | - | -
Lysophospholipase L2 (2-acylglycerophosphoglycerol, n-C12:0) | H2O + 2-Acyl-sn-glycero-3-phosphoglycerol dodecanoyl → H+ + ddca + Glycerophosphoglycerol | cytosol | 3.1.1.5 | - | -
Phospholipase A2 (phosphatidylglycerol, n-C12:0) (periplasm) | H2O + Phosphatidylglycerol didodecanoyl → H+ + ddca + 1-Acyl-sn-glycero-3-phosphoglycerol dodecanoyl | cytosol | 3.1.1.4 | - | -
Lysophospholipase L1 (2-acylglycerophosphoglycerol, n-C12:0) (periplasm) | H2O + 1-Acyl-sn-glycero-3-phosphoglycerol dodecanoyl → H+ + ddca + Glycerophosphoglycerol | cytosol | 3.1.1.5 | - | -
Lysophospholipase L1 (2-acylglycerophosphoethanolamine, n-C12:0) (periplasm) | H2O + 1-Acyl-sn-glycero-3-phosphoethanolamine dodecanoyl → H+ + Glycerophosphoethanolamine + ddca | cytosol | 3.1.1.5 | - | -
Lysophospholipase L2 (2-acylglycerophosphoethanolamine, n-C12:0) | H2O + 2-Acyl-sn-glycero-3-phosphoethanolamine dodecanoyl → H+ + Glycerophosphoethanolamine + ddca | cytosol | 3.1.1.5 | - | -
ribonucleoside-triphosphate reductase (CTP) (flavodoxin) | CTP + flavodoxin (reduced) ⇌ H2O + dCTP + flavodoxin (oxidized) | cytosol | - | - | -
flavodoxin reductase (NADPH) | NADPH + H+ + flavodoxin (oxidized) ⇌ NADP + flavodoxin (reduced) | cytosol | 1.18.1.2 | - | -
ribonucleoside-triphosphate reductase (ATP) (flavodoxin) | ATP + flavodoxin (reduced) ⇌ H2O + dATP + flavodoxin (oxidized) | cytosol | - | - | -
rxn90003 | H+ + dATP + 3-Phosphoglycerate ⇌ dADP + 1,3-Bisphospho-D-glycerate | cytosol | 2.7.2.3 | - | -
rxn90002 | H+ + 3-Phosphoglycerate + dGTP ⇌ 1,3-Bisphospho-D-glycerate + dGDP | cytosol | 2.7.2.3 | - | -
phosphopantothenate-cysteine ligase | CTP + L-Cysteine + 4-phosphopantothenate → Phosphate + H+ + CDP + (R)-4'-Phosphopantothenoyl-L-cysteine | cytosol | 6.3.2.5 | - | -
D-Glucose-6-phosphate ketol-isomerase | D-glucose-6-phosphate ⇌ D-fructose-6-phosphate | cytosol | 5.3.1.9 | - | -
D-Mannose-6-phosphate ketol-isomerase | D-mannose-6-phosphate ⇌ D-fructose-6-phosphate | cytosol | 5.3.1.8 | - | -
Glucosamine-6-phosphate deaminase | H2O + D-Glucosamine1-phosphate ⇌ NH3 + D-fructose-6-phosphate | cytosol | - | - | -
trans-1,2-dihydrobenzene-1,2-diol:NADP+ oxidoreductase | NADP + trans-1,2-Dihydrobenzene-1,2-diol → NADPH + H+ + Catechol | cytosol | 1.3.1.20 | - | -
6-Phospho-beta-D-glucosyl-(1,4)-D-gluxose glucohydrolase | H2O + cellobiose 6-phoshate → D-Glucose + D-glucose-6-phosphate | cytosol | 3.2.1.86 | - | -
Amylomaltase (maltohexaose) | Maltose + Maltohexaose ⇌ D-Glucose + Maltoheptaose | cytosol | 2.4.1.25 | - | -
Glucokinase | ATP + D-Glucose → ADP + beta-D-Glucose 6-phosphate | cytosol | 2.7.1.2 | - | -
Glycerophosphodiester glycerophosphohydrolase | H2O + Glycerophosphodiester → Alcohol + Glycerol-3-phosphate | cytosol | 3.1.4.46 | - | -
thiol-containing-reductant:hydroperoxide oxidoreductase | H2O + Alcohol + R-S-S-R → 2 RSH + ROOH | cytosol | 1.11.1.15 | - | -
thiol-containing-reductant:hydroperoxide oxidoreductase | 2 RSH + ROOH ⇌ H2O + ROH + R-S-S-R | cytosol | 1.11.1.15 | - | -
Glycerone phosphate phosphohydrolase (alkaline optimum) | H2O + Glycerone-phosphate → Phosphate + H+ + Glycerone | cytosol | 3.1.3.1 | - | -
Dethiobiotin:sulfur sulfurtransferase | 2 S + Dethiobiotin → BIOT + H2S | cytosol | 2.8.1.6 | - | -
Biotin:apo-[acetyl-CoA:carbondioxide ligase (ADP-forming)] ligase | ATP + H+ + BIOT + Apo-[acetyl-CoA carboxylase] → PPi + AMP + Holo-[acetyl-CoA carboxylase] | cytosol | 6.3.4.15 | - | -
protein N6-(octanoyl)lysine:sulfur sulfurtransferase | 2 S-Adenosyl-L-methionine + 2 H2S + Protein N6-(octanoyl)lysine → 2 L-Methionine + 2 5'-Deoxyadenosine + Protein N6-(lipoyl)lysine | cytosol | 2.8.1.8 | - | -
L-methionine:thioredoxin-disulfide S-oxidoreductase | H2O + L-Methionine + trdox ⇌ trdrd + L-Methionine (S)-S-oxide | cytosol | 1.8.4.11, 1.8.4.13 | - | -
APSPTi | APS + trdrd → AMP + Sulfite + trdox | cytosol | 1.8.4.10 | - | -
peptide-L-methionine:thioredoxin-disulfide S-oxidoreductase | H2O + trdox + Peptide-L-methionine ⇌ trdrd + Peptide-L-methionine (S)-S-oxide | cytosol | 1.8.4.11 | - | -
cysteine synthase (Thiosulfate) | H2S2O3 + O-Acetyl-L-serine + trdrd → Acetate + Sulfite + L-Cysteine + trdox | cytosol | 4.2.99.8, 2.5.1.47, 2.5.1.49 | - | -
peptide-methionine:thioredoxin-disulfide S-oxidoreductase | H2O + trdox + Peptide-L-methionine ⇌ trdrd + Peptide-L-methionine (R)-S-oxide | cytosol | 1.8.4.12 | - | -
2'-Deoxyribonucleoside diphosphate:oxidized-thioredoxin | trdrd + Ribonucleoside diphosphate → H2O + 2'-Deoxyribonucleoside diphosphate + trdox | cytosol | 1.17.4.1 | - | -
L-methionine:thioredoxin-disulfide S-oxidoreductase [L-methionine | H2O + L-Methionine + trdox ⇌ trdrd + L-Methionine (R)-S-oxide | cytosol | 1.8.4.14 | - | -
sn-Glycero-3-phospho-1-inositol glycerophosphohydrolase | H2O + sn-glycero-3-Phospho-1-inositol → Glycerol-3-phosphate + L-Inositol | cytosol | 3.1.4.44, 3.1.4.46 | - | -
S-(5-deoxy-D-ribos-5-yl)-L-homocysteine homocysteine-lyase | H2O + S-Ribosylhomocysteine → D-Ribose + Homocysteine | cytosol | 4.4.1.21 | - | -
Lactose 6-phosphate galactohydrolase | H2O + Lactose-6-phosphate → Phosphate + H+ + LACT | cytosol | 3.2.1.23 | - | -
Lactose galactohydrolase | H2O + LACT → D-Glucose + Galactose | cytosol | 3.2.1.108, 3.2.1.23 | - | -
aldose-1-epimerase | beta D-Galactose ⇌ Galactose | cytosol | 5.1.3.3 | - | -
Pyrimidine-5'-nucleotide phosphoribo(deoxyribo)hydrolase | H2O + Pyrimidine 5'-nucleotide → 3 H+ + ribose-5-phosphate + Pyrimidine | cytosol | 3.2.2.10 | - | -
D-Sedoheptulose-7-phosphate:thiamin diphosphate | TPP + Sedoheptulose7-phosphate ⇌ ribose-5-phosphate + 2-(1,2-Dihydroxyethyl)-TPP | cytosol | 2.2.1.1 | - | -
D-xylulose-5-phosphate:thiamin diphosphate | TPP + D-Xylulose5-phosphate ⇌ Glyceraldehyde3-phosphate + 2-(1,2-Dihydroxyethyl)-TPP | cytosol | 2.2.1.1, 2.2.1.3 | - | -
Purine nucleoside:orthophosphate ribosyltransferase | Phosphate + H+ + Nebularine ⇌ Purine + Ribose 1-phosphate | cytosol | 2.4.2.1 | - | -
Shikimate:NADP+ 5-oxidoreductase | NADPH + H+ + 5-Dehydroshikimate → NADP + Shikimate | cytosol | 1.1.1.25 | - | -
5alpha-cholestan-3-one:NADP+ delta7-oxidoreductase | NADPH + H+ + Cholestenone → NADP + 5alpha-Cholestan-3-one | cytosol | 1.3.1.22 | - | -
D-O-Phosphoserine phosphohydrolase | H2O + D-O-Phosphoserine → Phosphate + H+ + D-Serine | cytosol | 3.1.3.3 | - | -
2-Propyn-1-al:NAD+ oxidoreductase | H2O + NAD + 2-Propyn-1-al → NADH + 2 H+ + Propynoate | cytosol | 1.2.1.3 | - | -
dTDPglucose 4-epimerase | dTDPglucose ⇌ dTDP-galactose | cytosol | 5.1.3.2 | - | -
3'-Ribonucleotide phosphohydrolase | H2O + 3'-Ribonucleotide → Phosphate + H+ + Ribonucleoside | cytosol | 3.1.3.6 | - | -
Nucleoside-2',3'-cyclic-phosphate 3'-nucleotidohydrolase | H2O + 2',3'-Cyclic nucleotide → Nucleoside 3'-phosphate | cytosol | 3.1.4.16 | - | -
Hydrogen selenide:NADP+ oxidoreductase | 4 NADPH + 2 H+ + Selenite → 3 H2O + 4 NADP + Selenide | cytosol | 1.8.1.2 | - | -
Galactosylglycerol galactohydrolase | H2O + Galactosylglycerol → Glycerol + Galactose | cytosol | 3.2.1.23 | - | -
(S,S)-Butane-2,3-diol:NAD+ oxidoreductase | NAD + (S,S)-2,3-Butanediol ⇌ NADH + H+ + (S)-Acetoin | cytosol | 1.1.1.76 | - | -
Digalactosylceramide galactohydrolase | H2O + Digalactosylceramide → Galactose + Cerebroside | cytosol | 3.2.1.22 | - | -
L-Glutaminyl-peptide gamma-gluramyltransferase (cyclizing) | H+ + L-Glutaminyl-peptide → NH3 + 5-Oxoprolyl-peptide | cytosol | 2.3.2.5 | - | -
N-Acetylmuramoyl-Ala amidohydrolase | H2O + N-Acetylmuramoyl-Ala ⇌ L-Alanine + N-Acetyl-D-muramoate | cytosol | 3.5.1.28 | - | -
N-Acetylmuramoyl-Ala amidohydrolase | H2O + N-Acetylmuramoyl-Ala ⇌ L-Alanine + N-Acetylmuramate | cytosol | 3.5.1.28 | - | -
O-Succinylbenzoyl-CoA 1,4-dihydroxy-2-naphthoate-lyase | Succinylbenzoyl-CoA → CoA + 1-4-Dihydroxy-2-naphthoate | cytosol | 4.1.3.36 | - | -
Trihexosylceramide N-acetylhexosaminohydrolase | H2O + Globoside → N-Acetyl-D-chondrosamine + Trihexosylceramide | cytosol | 3.2.1.52 | - | -
3-Phospho-D-erythronate hydro-lyase | 3-Phospho-D-erythronate ⇌ H2O + Phosphoenol-4-deoxy-3-tetrulosonate | cytosol | 4.2.1.11 | - | -
(S)-4-Amino-5-oxopentanoate:NADP+ 5-oxidoreductase | NADP + Phosphate + L-Glutamate1-semialdehyde ⇌ NADPH + L-Glutamyl 1-phosphate | cytosol | 1.2.1.41 | - | -
Androstan-3alpha,17beta-diol:NAD+ oxidoreductase | NADH + H+ + Androstanolone → NAD + Androstan-3alpha,17beta-diol | cytosol | 1.1.1.53 | - | -
ATP:L-methione S-adenosyltransferase | H2O + ATP + Selenomethionine ⇌ Phosphate + PPi + Se-Adenosylselenomethionine | cytosol | 2.5.1.6 | - | -
dTDP-6-deoxy-L-mannose:NADP+ 4-oxidoreductase | NADPH + H+ + GDP-4-oxo-L-rhamnose → NADP + GDP-L-rhamnose | cytosol | 1.1.1.133 | - | -
rxn03282 | NAD + 5beta-Cholestane-3alpha,7alpha,26-triol ⇌ NADH + H+ + 3alpha,7alpha-Dihydroxy-5beta-cholestan-26-al | cytosol | 1.1.1.1 | - | -
3alpha,7alpha-Dihydroxy-5beta-cholestan-26-al:NAD+ oxidoreductase | H2O + NAD + 3alpha,7alpha-Dihydroxy-5beta-cholestan-26-al → NADH + 2 H+ + 3alpha,7alpha-Dihydroxy-5beta-cholestanate | cytosol | 1.2.1.3 | - | -
Undecaprenyl-diphospho-N-acetylmuramoyl-(N-acetylglucosamine)- | ATP + NH3 + Undecaprenyl-diphospho-N-acetylmuramoyl--N-acetylglucosamine-L-ala-D-glu-meso-2-6-diaminopimeloyl-D-ala-D-ala → ADP + Phosphate + H+ + Undecaprenyl-diphospho-N-acetylmuramoyl-(N-acetylglucosamine)-L-alanyl-D-glutaminyl-meso-2,6-diaminopimeloyl-D-alanyl-D-alanine | cytosol | 6.3.1.2 | - | -
Gal-beta1->3GalNAc-beta1->4Gal-beta1->4Glc-beta1->1'Cer | H2O + GA1 → Galactose + GA2 | cytosol | 3.2.1.23 | - | -
beta-D-Galactosyl-1,4-beta-D-glucosylceramide | H2O + GA2 → N-Acetyl-D-chondrosamine + LacCer | cytosol | 3.2.1.52 | - | -
rxn03548 | trans-3-Chloro-2-propene-1-ol → 2 H+ + 3-Chloroallyl aldehyde | cytosol | 1.1.1.1 | - | -
ADPglucose:sn-glycerol-3-phosphate 2-beta-D-glucosyltransferase | H2O + 3-Chloroallyl aldehyde → 3 H+ + cis-3-Chloroacrylic acid | cytosol | 1.2.1.3 | - | -
rxn03549 | cis-3-Chloro-2-propene-1-ol → 2 H+ + 3-Chloroallyl aldehyde | cytosol | 1.1.1.1 | - | -
1,5-Anhydro-D-glucitol:NADP oxidoreductase | NADPH + H+ + 1,5-Anhydro-D-fructose → NADP + 1,5-Anhydroglucitol | cytosol | 1.1.1.263 | - | -
L-serine:NADP+ 3-oxidoreductase | NADPH + H+ + 2-Aminomalonate semialdehyde → NADP + L-Serine | cytosol | 1.1.1.276 | - | -
Phosphatidylserine syntase (Ecoli) | L-Serine + CDP-diacylglycerol → CMP + phosphatidylserine (Ecoli) | cytosol | 2.7.8.8 | - | -
Phosphatidylserine decarboxylase (Ecoli) | H+ + phosphatidylserine (Ecoli) → CO2 + Phosphatidylethanolamine (Ecoli) | cytosol | 4.1.1.65 | - | -
ferreirin:NADP+ oxidoreductase | NADPH + H+ + Dehydroferreirin ⇌ NADP + Ferreirin | cytosol | 1.3.1.45 | - | -
rxn04866 | NADPH + H+ + GDP-4-keto-6-L-deoxygalactose → NADP + GDP-L-fucose | cytosol | 1.1.1.271 | - | -
CoA:NADP+ oxidoreductase | NADPH + H+ + CoA-disulfide → NADP + 2 CoA | cytosol | 1.8.1.14 | - | -
di-trans,poly-cis-decaprenyl-diphosphate:isopentenyl-diphosphate | Isopentenyldiphosphate + all trans Decaprenyl diphosphate → PPi + Bactoprenyl diphosphate | cytosol | 2.5.1.31 | - | -
murein polymerizing transglycosylase 2 (three linked units) | Undecaprenyl-diphospho-N-acetylmuramoyl--N-acetylglucosamine-L-ala-D-glu-meso-2-6-diaminopimeloyl-D-ala-D-ala + two linked disacharide pentapeptide murein units (uncrosslinked, middle of chain) ⇌ Bactoprenyl diphosphate + three linked disacharide pentapeptide murein units (uncrosslinked, middle of chain) | cytosol | - | - | -
murein crosslinking transpeptidase 1A:(A2pm->D-ala) (periplasm) | three linked disacharide pentapeptide murein units (uncrosslinked, middle of chain) ⇌ 2 D-Alanine + three disacharide linked murein units (pentapeptide crosslinked tetrapeptide (A2pm->D-ala) tetrapeptide corsslinked tetrapeptide (A2pm->D-ala)) (middle of chain) | cytosol | - | - | -
murein D,D-carboxypeptidase (murein5px4p) (periplasm) | H2O + two disacharide linked murein units, pentapeptide crosslinked tetrapeptide (A2pm->D-ala) (middle of chain) ⇌ D-Alanine + two disacharide linked murein units, tetrapeptide corsslinked tetrapeptide (A2pm->D-ala) (middle of chain) | cytosol | 3.4.16.4 | - | -
murein D,D-carboxypeptidase (murein5px4px4p) (periplasm) | H2O + three disacharide linked murein units (pentapeptide crosslinked tetrapeptide (A2pm->D-ala) tetrapeptide corsslinked tetrapeptide (A2pm->D-ala)) (middle of chain) ⇌ D-Alanine + three disacharide linked murein units (tetrapeptide crosslinked tetrapeptide (A2pm->D-ala) & tetrapeptide corsslinked tetrapeptide (A2pm->D-ala)) (middle of chain) | cytosol | 3.4.16.4 | - | -
murein D,D-carboxypeptidase (murein5p5p) (periplasm) | H2O + two linked disacharide pentapeptide murein units (uncrosslinked, middle of chain) ⇌ D-Alanine + two linked disacharide pentapeptide and tetrapeptide murein units (uncrosslinked, middle of chain) | cytosol | 3.4.16.4 | - | -
murein D,D-carboxypeptidase (murein5p4p) (periplasm) | H2O + two linked disacharide pentapeptide and tetrapeptide murein units (uncrosslinked, middle of chain) ⇌ D-Alanine + two linked disacharide tetrapeptide murein units (uncrosslinked, middle of chain) | cytosol | 3.4.16.4 | - | -
murein D,D-carboxypeptidase (murein5p3p) (periplasm) | H2O + two linked disacharide pentapeptide and tripeptide murein units (uncrosslinked, middle of chain) ⇌ D-Alanine + two linked disacharide tetrapeptide and tripeptide murein units (uncrosslinked, middle of chain) | cytosol | 3.4.16.4 | - | -
murein L,D-carboxypeptidase (murein4p4p) (periplasm) | H2O + two linked disacharide tetrapeptide murein units (uncrosslinked, middle of chain) ⇌ D-Alanine + two linked disacharide tetrapeptide and tripeptide murein units (uncrosslinked, middle of chain) | cytosol | 3.4.17.13 | - | -